Pentose and glucuronate interconversion in Acidiphilium multivorum AIU301

Class: Carbohydrate metabolism. Proteins placed by automatic annotation (unreviewed entries).

Member: mannonate dehydratase (EC 4.2.1.8). Genes: uxuA (ACMV_20990, F0J086)
  D-mannonate = 2-dehydro-3-deoxy-D-gluconate + H2O [RHEA:20097]
